Pyrimidine biosynthesis in Leptotrichia buccalis C-1013-b DSM 1135

Genome GCF_000023905.1 (Fusobacteriota); 8 of 10 orthologous groups present.

- PyrB, Asparta (COG0540; Hte carbamoyltransferase, catalytic subunit): LEBU_RS03860 (WP_041760816.1, 314 aa)
- AllB, Dihydroorotase (COG0044; EC 3.5.2.3): LEBU_RS03880 (WP_015769026.1, 424 aa)
- PyrD, Dihydroorotate dehydrogenase (COG0167; EC 1.3.5.2): LEBU_RS11175 (WP_015770420.1, 310 aa)
- PyrE, Orotate phosphoribosyltransferase (COG0461; EC 2.4.2.10): LEBU_RS03885 (WP_015769027.1, 209 aa)
- PyrF, Orotidine-5'-phosphate decarboxylase (COG0284; EC 4.1.1.23): LEBU_RS03875 (WP_015769025.1, 247 aa)
- Adk, Adenylate kinase (COG0563; EC 2.7.4.3): LEBU_RS10570 (WP_015770315.1, 209 aa)
- PyrH, Uridylate kinase (COG0528; EC 2.7.4.22): LEBU_RS08290 (WP_041760638.1, 243 aa)
- PyrG, CTP synthase (UTP-ammonia lyase) (COG0504; EC 6.3.4.2): LEBU_RS10950 (WP_015770384.1, 537 aa)
Not found in this genome: PyrC (COG0418), Ndk (COG0105)
